EMBL GEMs Legionella pneumophila subsp pneumophila str Philadelphia 1: Tyrosine, Tryptophan, and Phenylalanine Metabolism
Organism: Legionella pneumophila subsp pneumophila str Philadelphia 1
20 reactions and 22 genes.
The model file names no subsystems; reactions are grouped by the subsystem or pathway that their identifiers have in BiGG, VMH, KEGG or MetaCyc, so a group may be only a fragment of its pathway.

- D-Erythrose 4-phosphate + H2O + Phosphoenolpyruvate → 2-Dehydro-3-deoxy-D-arabino-heptonate 7-phosphate + Phosphate in the cytosol. 3-deoxy-D-arabino-heptulosonate 7-phosphate synthetase (EC 2.5.1.54), encoded by YP_094118.1 or YP_096043.1 or YP_096537.1.
- 2-Dehydro-3-deoxy-D-arabino-heptonate 7-phosphate → 3-Dehydroquinate + Phosphate in the cytosol. 3-dehydroquinate synthase (EC 4.2.3.4), encoded by YP_094967.1.
- 3-Dehydroquinate → 3-Dehydroshikimate + H2O in the cytosol. 3-dehydroquinate dehydratase, irreversible (EC 4.2.1.10), encoded by YP_094508.1 or YP_096053.1.
- 3-Dehydroshikimate + H+ + NADPH ⇌ NADP+ + Shikimate in the cytosol. Shikimate dehydrogenase (EC 1.1.1.282), encoded by YP_096803.1.
- ATP + Shikimate → ADP + H+ + Shikimate 5-phosphate in the cytosol. Shikimate kinase (EC 2.7.1.71), encoded by YP_094966.1.
- Phosphoenolpyruvate + Shikimate 5-phosphate ⇌ 5-O-(1-Carboxyvinyl)-3-phosphoshikimate + Phosphate in the cytosol. 3-phosphoshikimate 1-carboxyvinyltransferase (EC 2.5.1.19), encoded by YP_095448.1.
- 5-O-(1-Carboxyvinyl)-3-phosphoshikimate → Chorismate + Phosphate in the cytosol. Chorismate synthase (EC 4.2.3.5), encoded by YP_096312.1.
- Chorismate + L-Glutamine → Anthranilate + L-Glutamate + H+ + Pyruvate in the cytosol. Anthranilate synthase (EC 4.1.3.27), encoded by YP_094870.1 or YP_095760.1 or (YP_094870.1 and YP_095760.1).
- Anthranilate + 5-Phospho-alpha-D-ribose 1-diphosphate → Diphosphate + N-(5-Phospho-D-ribosyl)anthranilate in the cytosol. Anthranilate phosphoribosyltransferase (EC 2.4.2.18), encoded by YP_094869.1 or YP_094870.1 or YP_095760.1.
- N-(5-Phospho-D-ribosyl)anthranilate → 1-(2-Carboxyphenylamino)-1-deoxy-D-ribulose 5-phosphate in the cytosol. Phosphoribosylanthranilate isomerase (irreversible) (EC 5.3.1.24), encoded by YP_095333.1.
- 1-(2-Carboxyphenylamino)-1-deoxy-D-ribulose 5-phosphate + H+ → C'-(3-Indolyl)-glycerol 3-phosphate + CO2 + H2O in the cytosol. Indole-3-glycerol-phosphate synthase (EC 4.1.1.48), encoded by YP_094868.1.
- C'-(3-Indolyl)-glycerol 3-phosphate + L-Serine → Glyceraldehyde 3-phosphate + H2O + L-Tryptophan in the cytosol. Tryptophan synthase (indoleglycerol phosphate) (EC 4.2.1.20), encoded by YP_095334.1 and YP_095335.1.
- C'-(3-Indolyl)-glycerol 3-phosphate → Glyceraldehyde 3-phosphate + Indole in the cytosol. Tryptophan synthase (indoleglycerol phosphate) (EC 4.2.1.20), encoded by YP_095335.1.
- Indole + L-Serine → H2O + L-Tryptophan in the cytosol. Tryptophan synthase (indole) (EC 4.2.1.20), encoded by YP_095334.1.
- 2-Oxoglutarate + L-Phenylalanine ⇌ L-Glutamate + Phenylpyruvate in the cytosol. Phenylalanine transaminase (EC 2.6.1.9), encoded by YP_094124.1 or YP_096014.1 or YP_096539.1.
- 2-Oxoglutarate + L-Tyrosine ⇌ 3-(4-Hydroxyphenyl)pyruvate + L-Glutamate in the cytosol. Tyrosine transaminase (EC 2.6.1.1, 2.6.1.5, 2.6.1.57), encoded by YP_094124.1 or YP_096014.1 or YP_096539.1.
- Chorismate → Prephenate in the cytosol. Chorismate mutase (EC 5.4.99.5), encoded by YP_096538.1.
- NAD+ + Prephenate → 3-(4-Hydroxyphenyl)pyruvate + CO2 + NADH in the cytosol. Prephenate dehydrogenase (EC 1.3.1.12), encoded by YP_095448.1.
- H+ + Prephenate → CO2 + H2O + Phenylpyruvate in the cytosol. Prephenate dehydratase (EC 4.2.1.91), encoded by YP_096538.1.
- H+ + Indolepyruvate ⇌ CO2 + Indole 3 acetaldehyde in the cytosol. Indole 3 pyruvate decarboxylase (EC 4.1.1.74), encoded by YP_095188.1.

Genes: YP_094869.1, YP_094870.1, YP_095760.1, YP_096538.1, YP_096312.1, YP_094118.1, YP_096043.1, YP_096537.1, YP_094967.1, YP_094508.1, YP_096053.1, YP_094868.1, YP_095188.1, YP_094124.1, YP_096014.1, YP_096539.1, YP_095448.1, YP_095333.1, YP_096803.1, YP_094966.1, YP_095334.1, YP_095335.1